L-threonine biosynthesis in Lottiidibacillus patelloidae

Class: Amino-acid biosynthesis. Proteins placed by automatic annotation (unreviewed entries).

Sub-pathway: L-threonine from L-aspartate
Step 1 of 5: aspartate kinase (EC 2.7.2.4). Genes: CIB95_05995 (A0A263BW12), CIB95_03395 (A0A263BZP9)
  L-aspartate + ATP = 4-phospho-L-aspartate + ADP [RHEA:23776]
Step 2 of 5: aspartate-semialdehyde dehydrogenase (EC 1.2.1.11). Genes: asd (CIB95_03390, A0A263BY28)
  L-aspartate 4-semialdehyde + phosphate + NADP(+) = 4-phospho-L-aspartate + NADPH + H(+) [RHEA:24284]
